Path2Models BMID000000141402: Ubiquinone and other terpenoid-quinone biosynthesis
Organism: Burkholderia sp. (strain 383)
31 reactions and 48 genes.
The model assigns no subsystems; reactions are grouped by the KEGG pathway of their KEGG reaction, so a group may be only a fragment of its pathway. Arrows are two-way because the pipeline did not curate directions.

1. S-adenosyl-L-methionine:3-(all-trans-octaprenyl)benzene-1,2-diol 2-O-methyltransferase, EC 2.1.1.222, 2.1.1.64
   H(+) + 2-methoxy-6-(all-trans-octaprenyl)phenol + S-adenosyl-L-homocysteine <-> S-adenosyl-L-methionine + 3-(all-trans-octaprenyl)benzene-1,2-diol  (intracellular)
   Genes: Bcep18194_A4151 or Bcep18194_B1676 or MetaCyc_GHLS_5523_MONOMER or MetaCyc_GHLS_192_MONOMER

2. R04987, EC 1.14.13.-
   3-(all-trans-octaprenyl)benzene-1,2-diol + H2O + NADP(+) <-> H(+) + 2-octaprenylphenol + dioxygen + NADPH  (intracellular)
   Genes: Bcep18194_A6056 or MetaCyc_GHLS_2944_MONOMER

3. 3-octaprenyl-4-hydroxybenzoate carboxy-lyase, EC 4.1.1.-
   H(+) + 4-hydroxy-3-octaprenylbenzoate <-> CO(2) + 2-octaprenylphenol  (intracellular)
   Genes: Bcep18194_A3594 or Bcep18194_A4053 or Bcep18194_B0635 or MetaCyc_GHLS_429_MONOMER or MetaCyc_GHLS_895_MONOMER

4. 4-hydroxy-3-polyprenylbenzoate carboxy-lyase, EC 4.1.1.-
   H(+) + 4-Hydroxy-3-polyprenylbenzoate <-> CO(2) + 2-Polyprenylphenol  (intracellular)
   Genes: Bcep18194_A3594 or Bcep18194_A4053 or Bcep18194_B0635

5. 2-polyprenylphenol,NADPH:oxygen oxidoreductase (6-hydroxylating)
   H2O + NADP(+) + 2-Polyprenyl-6-hydroxyphenol <-> H(+) + dioxygen + 2-Polyprenylphenol + NADPH  (intracellular)
   Genes: Bcep18194_A6056

6. 4-Hydroxyphenylpyruvate:oxygen oxidoreductase (hydroxylating,decarboxylating), EC 1.13.11.27
   CO(2) + homogentisate <-> 3-(4-hydroxyphenyl)pyruvate + dioxygen  (intracellular)
   Genes: Bcep18194_A3420 or Bcep18194_B0343 or Bcep18194_B1625 or MetaCyc_GHLS_3756_MONOMER or MetaCyc_GHLS_5044_MONOMER or MetaCyc_GHLS_245_MONOMER

7. L-tyrosine:2-oxoglutarate aminotransferase, EC 2.6.1.1, 2.6.1.5, 2.6.1.57, 2.6.1.9
   2-oxoglutarate + L-tyrosine zwitterion <-> 3-(4-hydroxyphenyl)pyruvate + L-glutamate  (intracellular)
   Genes: Bcep18194_A3524 or Bcep18194_A6135 or Bcep18194_C7445 or Bcep18194_A5539 or Bcep18194_B1670

8. R08775, EC 1.14.13.-
   H2O + NADP(+) + 2-Polyprenyl-3-methyl-5-hydroxy-6-methoxy-1,4-benzoquinone <-> H(+) + dioxygen + NADPH + 2-Polyprenyl-3-methyl-6-methoxy-1,4-benzoquinone  (intracellular)
   Genes: Bcep18194_A3635

9. R08774, EC 2.1.1.201
   S-adenosyl-L-homocysteine + 2-Polyprenyl-3-methyl-6-methoxy-1,4-benzoquinone <-> S-adenosyl-L-methionine + 2-Polyprenyl-6-methoxy-1,4-benzoquinone  (intracellular)
   Genes: Bcep18194_A6059

10. R08773, EC 1.14.13.-
   H2O + 2-Polyprenyl-6-methoxy-1,4-benzoquinone <-> dioxygen + 2-Polyprenyl-6-methoxyphenol  (intracellular)
   Genes: Bcep18194_A3780

11. S-adenosyl-L-methionine:3-polyprenylcatechol 1-O-methyltransferase, EC 2.1.1.222
   H(+) + S-adenosyl-L-homocysteine + 2-Polyprenyl-6-methoxyphenol <-> S-adenosyl-L-methionine + 2-Polyprenyl-6-hydroxyphenol  (intracellular)
   Genes: Bcep18194_A4151 or Bcep18194_B1676

12. R08781, EC 2.1.1.114, 2.1.1.64
   S-adenosyl-L-homocysteine + Ubiquinone <-> S-adenosyl-L-methionine + 2-Polyprenyl-3-methyl-5-hydroxy-6-methoxy-1,4-benzoquinone  (intracellular)
   Genes: Bcep18194_A4151 or Bcep18194_B1676

13. R05614, EC 2.1.1.64
   H(+) + S-adenosyl-L-homocysteine + Ubiquinone-8 <-> S-adenosyl-L-methionine + 5-hydroxy-6-methoxy-3-methyl-2-octaprenyl-1,4-benzoquinone  (intracellular)
   Genes: Bcep18194_A4151 or Bcep18194_B1676

14. R06859, EC 2.1.1.163
   H(+) + Phylloquinone + S-adenosyl-L-homocysteine <-> S-adenosyl-L-methionine + demethylphylloquinone  (intracellular)
   Genes: Bcep18194_A6059

15. S-adenosyl-L-methione:demethylmenaquinone methyltransferase, EC 2.1.1.163
   H(+) + S-adenosyl-L-homocysteine + Menaquinone <-> S-adenosyl-L-methionine + 2-Demethylmenaquinone  (intracellular)
   Genes: Bcep18194_A6059

16. methyltransferase, EC 2.1.1.163, 2.1.1.201
   H(+) + S-adenosyl-L-homocysteine + 2-Octaprenyl-3-methyl-6-methoxy-1,4-benzoquinone <-> S-adenosyl-L-methionine + 6-methoxy-2-octaprenyl-1,4-benzoquinone  (intracellular)
   Genes: Bcep18194_A6059

17. R04989, EC 1.14.13.-
   2-methoxy-6-(all-trans-octaprenyl)phenol + dioxygen + NADPH <-> 6-methoxy-2-octaprenyl-1,4-benzoquinone + H2O + NADP(+)  (intracellular)
   Genes: Bcep18194_A3780

18. R04984, EC 1.14.13.-
   H(+) + H2O + NADP(+) + 2-Hexaprenyl-3-methyl-5-hydroxy-6-methoxy-1,4-benzoquinone <-> H(+) + dioxygen + NADPH + 2-Hexaprenyl-3-methyl-6-methoxy-1,4-benzoquinone  (intracellular)
   Genes: Bcep18194_A3635

19. 2-succinyl-5-enolpyruvyl-6-hydroxy-3-cyclohexene-1-carboxylate synthase, EC 2.2.1.9
   H(+) + 2-oxoglutarate + isochorismate(2-) <-> CO(2) + 2-succinyl-5-enolpyruvyl-6-hydroxy-3-cyclohexene-1-carboxylate  (intracellular)

20. 2-succinyl-6-hydroxy-2,4-cyclohexadiene-1-carboxylate synthase, EC 4.2.99.20
   (1R,6R)-2-(3-carboxylatopropanoyl)-6-hydroxycyclohexa-2,4-diene-1-carboxylate + pyruvate <-> 2-succinyl-5-enolpyruvyl-6-hydroxy-3-cyclohexene-1-carboxylate  (intracellular)

21. NADH:menaquinone oxidoreductase, EC 1.6.5.2
   H(+) + NADH(2-) + Menaquinone <-> NAD(+) + Menaquinol  (intracellular)
   Genes: Bcep18194_B2332

22. NADH:phylloquinone oxidoreductase, EC 1.6.5.2
   H(+) + NADH(2-) + Phylloquinone <-> phyllohydroquinone + NAD(+)  (intracellular)
   Genes: Bcep18194_B2332

23. 4-Hydroxybenzoyl-CoA hydrolase, EC 3.1.2.23
   H2O + 4-hydroxybenzoyl-CoA(4-) <-> H(+) + CoA + 4-hydroxybenzoate  (intracellular)
   Genes: MetaCyc_GHLS_735_MONOMER

24. chorismate pyruvate-lyase (4-hydroxybenzoate-forming), EC 4.1.3.40
   4-hydroxybenzoate + pyruvate <-> chorismate(2-)  (intracellular)
   Genes: Bcep18194_A5685 or MetaCyc_GHLS_2569_MONOMER

25. chorismate hydroxymutase, EC 5.4.4.2, 5.4.99.6
   chorismate(2-) <-> isochorismate(2-)  (intracellular)
   Genes: Bcep18194_B0667 or MetaCyc_GHLS_4085_MONOMER

26. Polyisopentenylpyrolinate:4-hydroxybenzoate nonaprenyltransferase, EC 2.5.1.-, 2.5.1.39
   H(+) + diphosphate(3-) + 4-Hydroxy-3-polyprenylbenzoate <-> 4-hydroxybenzoate + all-trans-Polyprenyl diphosphate  (intracellular)
   Genes: Bcep18194_A3815

27. all-trans-octaprenyl-diphosphate:4-hydroxybenzoate 3-octaprenyltransferase, EC 2.5.1.-, 2.5.1.39
   4-hydroxybenzoate + all-trans-Octaprenyl diphosphate <-> diphosphate(3-) + 4-hydroxy-3-octaprenylbenzoate  (intracellular)
   Genes: Bcep18194_A3815 or MetaCyc_GHLS_657_MONOMER

28. O-Succinylbenzoate:CoA ligase (AMP-forming), EC 6.2.1.26
   diphosphate(3-) + AMP + 4-(2'-carboxyphenyl)-4-oxobutyryl-CoA <-> CoA + 2-succinatobenzoate + ATP  (intracellular)
   Genes: MetaCyc_GHLS_4807_MONOMER or MetaCyc_GHLS_5906_MONOMER or MetaCyc_GHLS_6469_MONOMER or MetaCyc_GHLS_119_MONOMER or MetaCyc_GHLS_2777_MONOMER or MetaCyc_GHLS_2979_MONOMER or MetaCyc_GHLS_6782_MONOMER or MetaCyc_GHLS_6823_MONOMER or MetaCyc_GHLS_6982_MONOMER or MetaCyc_GHLS_7198_MONOMER or MetaCyc_GHLS_7205_MONOMER or MetaCyc_GHLS_7208_MONOMER or MetaCyc_GHLS_7378_MONOMER or MetaCyc_GHLS_7495_MONOMER

29. (1R,6R)-6-hydroxy-2-succinylcyclohexa-2,4-diene-1-carboxylate hydrolyase (2-succinylbenzoate-forming), EC 4.2.1.113
   2-succinatobenzoate + H2O <-> (1R,6R)-2-(3-carboxylatopropanoyl)-6-hydroxycyclohexa-2,4-diene-1-carboxylate  (intracellular)

30. 1,4-dihydroxy-2-naphthoyl-CoA hydrolase, EC 3.1.2.28
   H2O + 1,4-dihydroxy-2-naphthoyl-CoA(4-) <-> H(+) + CoA + 1,4-dihydroxy-2-naphthoate  (intracellular)

31. 4-(2-carboxyphenyl)-4-oxobutanoyl-CoA dehydratase (cyclizing), EC 4.1.3.36
   H2O + 1,4-dihydroxy-2-naphthoyl-CoA(4-) <-> H(+) + 4-(2'-carboxyphenyl)-4-oxobutyryl-CoA  (intracellular)
   Genes: MetaCyc_GHLS_6822_MONOMER